One subsystem of AGORA2 Paeniclostridium sordellii W3026, a genome-scale metabolic model of Paeniclostridium sordellii W3026, version 2.01: 17 reactions and 35 genes.
Reactions are grouped by the subsystem they have in other AGORA2 strains.

1. 5-Aminopentanoate:lipoate oxidoreductase (cyclizing), EC 1.4.1.12, 1.21.4.1
   5-Aminopentanoate + Lipoate ⇌ dihydrolipoate + H+ + D-proline  (cytoplasm)
   Genes: Paeniclostridium_sordellii_W3026__.RAST.CDS.2824 or Paeniclostridium_sordellii_W3026__.RAST.CDS.2823 or Paeniclostridium_sordellii_W3026__.RAST.CDS.2826 or Paeniclostridium_sordellii_W3026__.RAST.CDS.2822 or Paeniclostridium_sordellii_W3026__.RAST.CDS.2821 or Paeniclostridium_sordellii_W3026__.RAST.CDS.2826 or Paeniclostridium_sordellii_W3026__.RAST.CDS.2822 or Paeniclostridium_sordellii_W3026__.RAST.CDS.2821

2. proline racemase, EC 5.1.1.4
   L-proline ⇌ D-proline  (cytoplasm)
   Genes: Paeniclostridium_sordellii_W3026__.RAST.CDS.2820

3. 5-deoxyadenosine nuclosidase
   5-Deoxyadenosine + H2O → 5-deoxyribose + Adenine  (cytoplasm)

4. Adenosylmethionine Decarboxylase, EC 4.1.1.50
   S-Adenosyl-L-methionine + H+ → S-Adenosylmethioninamine + CO2  (cytoplasm)
   Genes: Paeniclostridium_sordellii_W3026__.RAST.CDS.2004

5. Arginine deiminase, EC 3.5.3.6
   L-arginine + H2O → L-citrulline + Ammonium  (cytoplasm)
   Genes: Paeniclostridium_sordellii_W3026__.RAST.CDS.444 or Paeniclostridium_sordellii_W3026__.RAST.CDS.2014

6. arginine decarboxylase, EC 4.1.1.19
   L-arginine + H+ → agmatinium(2+) + CO2  (cytoplasm)
   Genes: Paeniclostridium_sordellii_W3026__.RAST.CDS.2005

7. agmatinase, EC 3.5.3.11
   agmatinium(2+) + H2O → Putrescine + Urea  (cytoplasm)
   Genes: Paeniclostridium_sordellii_W3026__.RAST.CDS.2002

8. urease, EC 3.5.1.5
   H2O + 2 H+ + Urea → CO2 + 2 Ammonium  (cytoplasm)
   Genes: (Paeniclostridium_sordellii_W3026__.RAST.CDS.547 and Paeniclostridium_sordellii_W3026__.RAST.CDS.549 and Paeniclostridium_sordellii_W3026__.RAST.CDS.548) or (Paeniclostridium_sordellii_W3026__.RAST.CDS.551 and unknown gene and Paeniclostridium_sordellii_W3026__.RAST.CDS.553 and Paeniclostridium_sordellii_W3026__.RAST.CDS.552)

9. Carbamate kinase, EC 2.7.2.2
   ATP + CO2 + Ammonium ⇌ ADP + Carbamoyl phosphate + 2 H+  (cytoplasm)
   Genes: Paeniclostridium_sordellii_W3026__.RAST.CDS.2011 or Paeniclostridium_sordellii_W3026__.RAST.CDS.446 or Paeniclostridium_sordellii_W3026__.RAST.CDS.2012

10. L-Erythro-4-Hydroxyglutamate:2-Oxoglutarate Aminotransferase, EC 2.6.1.1
   2-Oxoglutarate + erythro-4-hydroxy-L-glutamate(1-) → 4-hydroxy-2-oxoglutarate(2-) + L-glutamate  (cytoplasm)
   Genes: Paeniclostridium_sordellii_W3026__.RAST.CDS.114 or Paeniclostridium_sordellii_W3026__.RAST.CDS.2326 or Paeniclostridium_sordellii_W3026__.RAST.CDS.72 or Paeniclostridium_sordellii_W3026__.RAST.CDS.2479 or Paeniclostridium_sordellii_W3026__.RAST.CDS.2719 or Paeniclostridium_sordellii_W3026__.RAST.CDS.843 or Paeniclostridium_sordellii_W3026__.RAST.CDS.2083 or Paeniclostridium_sordellii_W3026__.RAST.CDS.2747 or Paeniclostridium_sordellii_W3026__.RAST.CDS.3058

11. 2-dehydro-3-deoxy-phosphogluconate aldolase, EC 4.1.2.14
   4-hydroxy-2-oxoglutarate(2-) ⇌ glyoxylate + Pyruvate  (cytoplasm)
   Genes: Paeniclostridium_sordellii_W3026__.RAST.CDS.501 and Paeniclostridium_sordellii_W3026__.RAST.CDS.501

12. methylthioadenosine nucleosidase, EC 3.2.2.16
   5-Methylthioadenosine + H2O → 5-Methylthio-D-ribose + Adenine  (cytoplasm)
   Genes: (Paeniclostridium_sordellii_W3026__.RAST.CDS.1952 or Paeniclostridium_sordellii_W3026__.RAST.CDS.2206 or Paeniclostridium_sordellii_W3026__.RAST.CDS.1794) and (Paeniclostridium_sordellii_W3026__.RAST.CDS.1952 or Paeniclostridium_sordellii_W3026__.RAST.CDS.2206 or Paeniclostridium_sordellii_W3026__.RAST.CDS.1794)

13. ornithine cyclodeaminase, EC 4.3.1.12
   Ornithine → Ammonium + L-proline  (cytoplasm)
   Genes: Paeniclostridium_sordellii_W3026__.RAST.CDS.1027

14. L-ProlineNADP+ 5-oxidoreductase, EC 1.5.1.2
   NADP+ + L-proline ⇌ 1-Pyrroline-5-carboxylate + 2 H+ + NADPH  (cytoplasm)
   Genes: Paeniclostridium_sordellii_W3026__.RAST.CDS.1113

15. L-ProlineNAD+ 5-Oxidoreductase, EC 1.5.1.2, 1.5.99.8
   NAD+ + L-proline → 1-Pyrroline-5-carboxylate + 2 H+ + NADH  (cytoplasm)
   Genes: Paeniclostridium_sordellii_W3026__.RAST.CDS.1113

16. Proline Dehydrogenase, EC 1.5.-.-, 1.5.99.8
   FAD + L-proline → 1-Pyrroline-5-carboxylate + FADH2 + H+  (cytoplasm)

17. Proline dehydrogenase (trans-4-Hydroxy-L-proline), EC 1.5.99.8
   trans-4-hydroxy-L-proline + FAD ⇌ L-1-Pyrroline-3-hydroxy-5-carboxylate + FADH2 + H+  (cytoplasm)

Subsystem: Arginine and proline metabolism